Reactions with no subsystem in Rhizobium leguminosarum Vaf 108
Subsystem of AGORA2 Rhizobium leguminosarum Vaf 108, a genome-scale metabolic model of Rhizobium leguminosarum Vaf 108, version 2.01. It holds 21 reactions and 25 genes.

- ADP [cytosol] + 4 H+ [periplasm] + phosphate [cytosol] → ATP [cytosol] + H2O [cytosol] + 3 H+ [cytosol]. ATP synthase (four protons for one ATP), periplasmatic, no gene assigned.
- 2 Ferrocytochrome C + 2 H+ + 0.5 O2 → 2 Ferricytochrome c + H2O in the cytosol. cytochrome-c oxidase (2 protons) (EC 1.9.3.1), encoded by BMW22_RS05675 or (BMW22_RS16575 or BMW22_RS09620) or BMW22_RS27470 or BMW22_RS05680 or BMW22_RS05670 or BMW22_RS24940 or (BMW22_RS16570 or BMW22_RS09625) or BMW22_RS05685 or BMW22_RS27465 or BMW22_RS27460 or (BMW22_RS27455 or BMW22_RS27700 or BMW22_RS41695) or (BMW22_RS16555 or BMW22_RS09625).
- 2 Ferrocytochrome C [cytosol] + 6 H+ [cytosol] + 0.5 O2 [cytosol] → 2 Ferricytochrome c [cytosol] + H2O [cytosol] + 4 H+ [periplasm]. cytochrome-c oxidase (H+/e- = 2), periplasmatic, no gene assigned.
- 2 H+ [cytosol] + 0.5 O2 [cytosol] + Ubiquinol-8 [cytosol] → H2O [cytosol] + 2 H+ [periplasm] + Ubiquinone-8 [cytosol]. cytochrome oxidase bd (ubiquinol-8: 2 protons), periplasmatic, no gene assigned.
- Reduced FMN + Isethionic acid + O2 → FMN + glycolaldehyde + H2O + H+ + Sulfite in the cytosol. FMNH2-dependent monooxygenase (EC 1.14.14.5), encoded by BMW22_RS07210 or BMW22_RS36780 or BMW22_RS28240.
- Reduced FMN + methanesulfonate + O2 → formaldehyde + FMN + H2O + H+ + Sulfite in the cytosol. FMNH2-dependent monooxygenase (methanesulfonate) (EC 1.14.14.34, 1.14.14.5, 1.14.14.), encoded by BMW22_RS07210 or BMW22_RS36780 or BMW22_RS28240.
- ethanesulfonate + Reduced FMN + O2 → Acetaldehyde + FMN + H2O + H+ + Sulfite in the cytosol. FMNH2-dependent monooxygenase (ethanesulfonate), encoded by BMW22_RS07210 or BMW22_RS28240 or BMW22_RS36780.
- butanesulfonate + Reduced FMN + O2 → Butanal + FMN + H2O + H+ + Sulfite in the cytosol. FMNH2-dependent monooxygenase (butanesulfonate) (EC 1.14.14.5), encoded by BMW22_RS36780 or BMW22_RS28240 or BMW22_RS07210.
- Reduced FMN + hexanesulfonate + O2 → FMN + H2O + H+ + hexanal + Sulfite in the cytosol. FMN-dependent monooxygenase (hexanesulfonate), encoded by BMW22_RS07210 or BMW22_RS28240 or BMW22_RS36780.
- Reduced FMN + O2 + sulfoacetate → FMN + glyoxylate + H2O + H+ + Sulfite in the cytosol. FMNH2-dependent monooxygenase (sulfoacetate), encoded by BMW22_RS07210 or BMW22_RS28240 or BMW22_RS36780.
- Reduced ferredoxin + NADP+ ⇌ Oxidized ferredoxin + H+ + NADPH in the cytosol. ferredoxin oxidoreductase (EC 1.18.1.2), encoded by BMW22_RS09300.
- Hydrogen [cytosol] + 2 H+ [cytosol] + Ubiquinone-8 [cytosol] → 2 H+ [periplasm] + Ubiquinol-8 [cytosol]. hydrogenase (ubiquinone-8: 2 protons), periplasmatic, no gene assigned.
- 2-Demethylmenaquinone 8 + Hydrogen → 2-Demethylmenaquinol 8 in the cytosol. Hydrogenase (Demethylmenaquinone-8: 2 protons) (EC 1.12.99.6), encoded by BMW22_RS40700 and BMW22_RS40695.
- 4.5 H+ [cytosol] + NADH [cytosol] + Ubiquinone-8 [cytosol] → 3.5 H+ [periplasm] + NAD+ [cytosol] + Ubiquinol-8 [cytosol]. NADH dehydrogenase (ubiquinone-8 & 3.5 protons), periplasmatic, no gene assigned.
- 2 H+ [cytosol] + Nitrate [cytosol] + Ubiquinol-8 [cytosol] → H2O [cytosol] + 2 H+ [periplasm] + Nitrite [cytosol] + Ubiquinone-8 [cytosol]. Nitrate reductase (Ubiquinol-8), periplasmatic, no gene assigned.
- 5 H+ + 3 NADH + Nitrite → 2 H2O + 3 NAD+ + Ammonium in the cytosol. nitrite Reductase (NADH) (EC 1.7.1.15), encoded by BMW22_RS10870 and BMW22_RS10880 and BMW22_RS10875.
- 5 H+ + 3 NADPH + Nitrite → 2 H2O + 3 NADP+ + Ammonium in the cytosol. Nitrite reductase (NADP) (EC 1.7.1.4), encoded by BMW22_RS10870 or BMW22_RS10875.
- 2 H+ [cytosol] + Menaquinol 8 [cytosol] + 0.5 O2 [cytosol] → H2O [cytosol] + 2 H+ [periplasm] + Menaquinone 8 [cytosol]. cytochrome oxidase bd (menaquinol-8: 2 protons), periplasmatic, no gene assigned.
- Hydrogen [cytosol] + 2 H+ [cytosol] + Menaquinone 8 [cytosol] → 2 H+ [periplasm] + Menaquinol 8 [cytosol]. Hydrogenase (menaquinone8: 2 protons), periplasmatic, no gene assigned.
- 2 H+ [cytosol] + Menaquinol 8 [cytosol] + Nitrate [cytosol] → H2O [cytosol] + 2 H+ [periplasm] + Menaquinone 8 [cytosol] + Nitrite [cytosol]. Nitrate reductase (Menaquinol-8), periplasmatic, no gene assigned.
- 0.0079397 10-Formyltetrahydrofolate + 0.0079397 2-Demethylmenaquinone 8 + 0.0079397 5-Methyltetrahydrofolate + 0.0079397 acyl carrier protein + 0.0018061 Peptidoglycan polymer (n subunits) + 0.0079397 Adenosylcobalamin + 0.26756 L-alanine + 0.0079397 S-Adenosyl-L-methionine + 0.1934 L-arginine + 0.14833 L-asparagine + 0.14833 L-aspartate + 41.2914 ATP + 0.0079397 calcium(2+) + 0.0079397 Chloride + 0.0085871 cardiolipin (tetraoctadecanoyl, n-C18:0) + 0.0085871 cardiolipin (14-methyl-hexadecanoyl, anteiso-C17) + 0.0085871 cardiolipin (15-methyl-hexadecanoyl, iso-C17) + 0.0079397 CoA + 0.0079397 Co2+ + 0.025039 core oligosaccharide lipid A + 0.026124 CTP + 0.0079397 Cu2+ + 0.056954 L-cysteine + 0.010614 dATP + 0.016257 dCTP + 0.016257 dGTP + DNA replication + 0.02504 dTDP-L-rhamnose + 0.010614 dTTP + 0.0079397 FAD + 0.0079397 Fe2+ + 0.0079397 Fe3+ + 0.261 L-glutamine + 0.261 L-glutamate + 0.40933 Glycine + 0.0079397 Reduced glutathione + 0.042403 GTP + 41.257 H+ + 0.081948 L-histidine + 0.27043 L-isoleucine + 0.0079397 potassium + 0.02504 KDO(2)-lipid IV(A) with laurate + 0.34746 L-leucine + 0.3237 L-lysine + 0.1135 L-methionine + 0.0079397 magnesium + 0.0079397 Mn2+ + 0.0079397 Menaquinone 8 + 0.0079397 NAD+ + 0.0079397 NADP+ + 0.0085871 phosphatidylethanolamine (dioctadecanoyl, n-C18:0) + 0.0085871 Phosphatidylethanolamine (14-methyl-hexadecanoyl, anteiso-C17) + 0.0085871 Phosphatidylethanolamine (15-methyl-hexadecanoyl, iso-C17) + 0.0085871 Phosphatidylglycerol (dioctadecanoyl, n-C18:0) + 0.0085871 Phosphatidylglycerol (14-methyl-hexadecanoyl, anteiso-C17) + 0.0085871 Phosphatidylglycerol (15-methyl-hexadecanoyl, iso-C17) + 0.17619 L-phenylalanine + 0.0079397 Protoheme + 0.16103 L-proline + Protein biosynthesis + 0.0079397 Putrescine + 0.0079397 Pyridoxal 5-phosphate + 0.0079397 Ubiquinone-8 + 0.0079397 Riboflavin + RNA transcription + 0.21675 L-serine + 0.0079397 Siroheme + 0.0079397 sulfate + 0.0079397 Spermidine + 0.0079397 5,6,7,8-Tetrahydrofolate + 0.0079397 Thiamine diphosphate + 0.18684 L-threonine + 0.054496 L-tryptophan + 0.11104 L-tyrosine + 0.0018061 Undecaprenyl diphosphate + 0.028225 UTP + 0.30772 L-valine + 0.0079397 Zinc → 0.0072242 Peptidoglycan polymer (n-1 subunits) + 41.257 ADP + 0.0079397 apoprotein + Produced biomass + 0.0079397 Cobinamide + 0.0079397 5,6-Dimethylbenzimidazole + 45.354 H2O + 41.2491 phosphate + 0.18489 Diphosphate in the cytosol. bio1, no gene assigned.

Genes: BMW22_RS05675, BMW22_RS16575, BMW22_RS09620, BMW22_RS27470, BMW22_RS05680, BMW22_RS05670, BMW22_RS24940, BMW22_RS16570, BMW22_RS09625, BMW22_RS05685, BMW22_RS27465, BMW22_RS27460, BMW22_RS27455, BMW22_RS27700, BMW22_RS41695, BMW22_RS16555, BMW22_RS07210, BMW22_RS36780, BMW22_RS28240, BMW22_RS09300, BMW22_RS40700, BMW22_RS40695, BMW22_RS10870, BMW22_RS10880, BMW22_RS10875